L-threonine biosynthesis in Mesorhizobium hungaricum

Class: Amino-acid biosynthesis. Proteins placed by automatic annotation (unreviewed entries).

Sub-pathway: L-threonine from L-aspartate
Step 1 of 5: aspartate kinase (EC 2.7.2.4). Genes: QV13_29795 (A0A1C2DG07)
  L-aspartate + ATP = 4-phospho-L-aspartate + ADP [RHEA:23776]
Step 2 of 5: aspartate-semialdehyde dehydrogenase (EC 1.2.1.11). Genes: asd (QV13_26695, A0A1C2DEC0)
  L-aspartate 4-semialdehyde + phosphate + NADP(+) = 4-phospho-L-aspartate + NADPH + H(+) [RHEA:24284]
Step 4 of 5: homoserine kinase (EC 2.7.1.39). Genes: thrB (QV13_20910, A0A1C2DJC0)
  L-homoserine + ATP = O-phospho-L-homoserine + ADP + H(+) [RHEA:13985]
Step 5 of 5: threonine synthase (EC 4.2.3.1). Genes: QV13_20870 (A0A1C2DJL7)
  O-phospho-L-homoserine + H2O = L-threonine + phosphate [RHEA:10840]

Not placed at a step:
Other members. Genes: QV13_16270 (A0A1C2DNN5)
